Methylamine degradation in Actinocatenispora sera

Class: One-carbon metabolism. Proteins placed by automatic annotation (unreviewed entries).

Other members. Genes: Asera_30110 (A0A810L0G6)
